Organism: Citrobacter telavivensis. Proteins placed by automatic annotation (unreviewed entries).

Sub-pathway: L-glutamate from L-proline
Step 2 of 2: L-glutamate gamma-semialdehyde dehydrogenase (EC 1.2.1.88); proline dehydrogenase (EC 1.5.5.2). Genes: putA (GBB84_07085, A0A6L5E714)
  L-glutamate 5-semialdehyde + NAD(+) + H2O = L-glutamate + NADH + 2 H(+) [RHEA:30235]
  L-proline + a quinone = (S)-1-pyrroline-5-carboxylate + a quinol + H(+) [RHEA:23784]

Pathway: L-proline degradation into L-glutamate (amino-acid degradation) in Citrobacter telavivensis.
